One subsystem of EMBL GEMs Tuberibacillus calidus DSM 17572, a genome-scale metabolic model of Tuberibacillus calidus DSM 17572: 3 reactions and 1 gene.
The model file names no subsystems; reactions are grouped by the subsystem or pathway that their identifiers have in BiGG, VMH, KEGG or MetaCyc, so a group may be only a fragment of its pathway.

1. Nitric oxide dioxygenase, EC 1.14.12.17
   Nicotinamide adenine dinucleotide - reduced + 2 Nitric oxide + 2 O2 => H+ + Nicotinamide adenine dinucleotide + 2 Nitrate  (cytosol)

2. Nitric Oxide reductase (cytochrome b) periplasmic
   Menaquinol 8 [cytosol] + 2 Nitric oxide [periplasm] => Menaquinone 8 [cytosol] + H2O [periplasm] + Nitrous oxide [periplasm]
   Genes: WP_051263120.1

3. Nitrite Reductase (Menaquinole-8, periplasm)
   3 Menaquinol 8 [cytosol] + 2 H+ [periplasm] + Nitrite [periplasm] => 3 Menaquinone 8 [cytosol] + 2 H2O [periplasm] + Ammonium [periplasm]

Subsystem: Nitrogen metabolism